A KEGG organism pathway
Organism: Siniperca chuatsi (mandarin fish) (Eukaryotes > Animals > Fishes > other Teleostei)
Projected from a reference pathway through KEGG orthologs, so not all of it need apply to this organism.

[Interactions and regulation (reference wiring, genes placed by orthology)]
rptor binds mtor.
mtor binds mlst8.
The complex of rptor + mtor + mlst8 inhibits the complex of ulk2 + atg13 + atg101 by phosphorylation.
The complex of rptor + mtor + mlst8 activates igbp1.
igbp1 activates ppp2cab/122876785 [PPP2C]/122879960 [PPP2C].
ppp2cab/122876785 [PPP2C]/122879960 [PPP2C] inhibits the complex of ulk2 + atg13 + atg101 by dephosphorylation.
ulk2 activates atg13.
atg13 binds atg101.
pik3c3 activates 1-Phosphatidyl-D-myo-inositol by phosphorylation.
atg10 activates atg12.
atg5 binds atg12.
atg16l1 binds the complex of atg12 + atg5.
The complex of atg16l1 + atg12 + atg5 indirectly activates gabarapl2 group (gabarapl2, 122870653 [GABARAP], 122873347 [GABARAP], zgc:92606).
The complex of atg16l1 + atg12 + atg5 activates atg3.
atg3 activates gabarapl2 group.
atg4da group (atg4da, atg4b, atg4c, 122869437 [ATG4]) activates gabarapl2 group.
atg4da group inhibits the complex of gabarapl2 group + Phosphatidylethanolamine.
atg7 activates atg12 and gabarapl2 group.

[Genes]
pik3c3 (122870475): phosphatidylinositol 3-kinase catalytic subunit type 3 isoform X1 [K00914; EC 2.7.1.137]
122876785: serine/threonine-protein phosphatase 2A catalytic subunit beta isoform [K04382; EC 3.1.3.16]
122879960: serine/threonine-protein phosphatase 2A catalytic subunit alpha isoform-like isoform X1 [K04382; EC 3.1.3.16]
ppp2cab (122888512): serine/threonine-protein phosphatase 2A catalytic subunit alpha isoform [K04382; EC 3.1.3.16]
mtor (122883280): serine/threonine-protein kinase mTOR [K07203; EC 2.7.11.1]
rptor (122872748): regulatory-associated protein of mTOR isoform X1 [K07204]
mlst8 (122867521): target of rapamycin complex subunit lst8 [K08266]
ulk2 (122878953): serine/threonine-protein kinase ULK2 isoform X1 [K08269; EC 2.7.11.1]
atg13 (122872430): autophagy-related protein 13 [K08331]
pik3r4 (122881115): phosphoinositide 3-kinase regulatory subunit 4 isoform X1 [K08333; EC 2.7.11.1]
becn1 (122867199): beclin [K08334]
atg12 (122882105): ubiquitin-like protein ATG12 isoform X1 [K08336]
atg7 (122866098): ubiquitin-like modifier-activating enzyme ATG7 [K08337]
atg5 (122882275): autophagy protein 5 isoform X1 [K08339]
122870653: gamma-aminobutyric acid receptor-associated protein [K08341]
122873347: gamma-aminobutyric acid receptor-associated protein-like 2 isoform X1 [K08341]
gabarapl2 (122874991): gamma-aminobutyric acid receptor-associated protein-like 2 isoform X1 [K08341]
zgc:92606 (122882104): gamma-aminobutyric acid receptor-associated protein-like 1 [K08341]
122869437: cysteine protease ATG4 [K08342; EC 3.4.22.-]
atg4da (122872854): cysteine protease ATG4 [K08342; EC 3.4.22.-]
atg4b (122877547): cysteine protease ATG4 [K08342; EC 3.4.22.-]
atg4c (122877895): cysteine protease ATG4 [K08342; EC 3.4.22.-]
atg3 (122872045): ubiquitin-like-conjugating enzyme ATG3 [K08343]
igbp1 (122880578): immunoglobulin-binding protein 1 [K17606]
atg10 (122887070): ubiquitin-like-conjugating enzyme ATG10 [K17888]
atg16l1 (122878550): autophagy-related protein 16-1 [K17890]
atg2a (122880233): autophagy-related protein 2 [K17906]
atg2b (122888982): autophagy-related protein 2 [K17906]
atg9a (122862062): autophagy-related protein 9 [K17907]
atg9b (122886251): autophagy-related protein 9 [K17907]
122868122: autophagy-related protein 18 [K17908]
wipi1 (122869564): autophagy-related protein 18 [K17908]
atg101 (122887852): autophagy-related protein 101 [K19730]

Name of this pathway: Autophagy - other - Siniperca chuatsi (mandarin fish)
KEGG pathway schu04136
Class: Cellular Processes > Transport and catabolism

Autophagy is a degradative pathway for the removal of cytoplasmic materials in eukaryotic cells, and is characterized by the formation of a double-membrane structure called the autophagosome, either in a housekeeping capacity or during stress and senescence. The process of autophagy could be divided into several stages: induction, vesicle nucleation, elongation and closure, and fusion and digestion. Most essential autophagic machineries are conserved throughout eukaryotes (see map04140 for animals and map04138 for fungi). This map is for other eukaryotes including plants and protists, where autophagy related genes (ATGs) play similar roles in the life cycle. However, autophagy has been relatively less studied in lower eukaryotes.
